Pathway: Homologous recombination - Sediminicoccus rosea
KEGG pathway srf03440
Organism: Sediminicoccus rosea (Prokaryotes > Bacteria > Alphaproteobacteria > Sediminicoccus)
Derived from the reference map by orthology, which does not show that the pathway is active here.
Class: Genetic Information Processing > Replication and repair

Genes:
  recJ (LHU95_07835): single-stranded-DNA-specific exonuclease RecJ [K07462; EC 3.1.-.-]
  ssb (LHU95_17075): single-stranded DNA-binding protein [K03111]
  recF (LHU95_18365): DNA replication/repair protein RecF [K03629]
  recO (LHU95_17130): DNA repair protein RecO [K03584]
  recR (LHU95_02395): recombination mediator RecR [K06187]
  recA (LHU95_08525): recombinase RecA [K03553]
  polA (LHU95_05025): DNA polymerase I [K02335; EC 2.7.7.7]
  LHU95_19260: Holliday junction branch migration protein RuvA [K03550]
  ruvB (LHU95_19255): Holliday junction branch migration DNA helicase RuvB [K03551; EC 5.6.2.4]
  ruvC (LHU95_19265): crossover junction endodeoxyribonuclease RuvC [K01159; EC 3.1.21.10]
  recG (LHU95_15185): ATP-dependent DNA helicase RecG [K03655; EC 5.6.2.4]
  dnaE (LHU95_06905): DNA polymerase III subunit alpha [K02337; EC 2.7.7.7]
  dnaN (LHU95_18370): DNA polymerase III subunit beta [K02338; EC 2.7.7.7]
  LHU95_02405: DNA polymerase III subunit gamma/tau [K02343; EC 2.7.7.7]
  holA (LHU95_03485): DNA polymerase III subunit delta [K02340; EC 2.7.7.7]
  LHU95_12330: DNA polymerase III subunit delta' [K02341; EC 2.7.7.7]
  dnaQ (LHU95_18415): DNA polymerase III subunit epsilon [K02342; EC 2.7.7.7]
  LHU95_18810: DNA polymerase III subunit chi [K02339; EC 2.7.7.7]
  LHU95_21080: primosomal protein N' [K04066; EC 5.6.2.4]
